Ether lipid metabolism - Camelina sativa (false flax)
KEGG pathway csat00565
Organism: Camelina sativa (false flax) (Eukaryotes > Plants > Eudicots > Mustard family)
Projected from a reference pathway through KEGG orthologs, so not all of it need apply to this organism.
Class: Metabolism > Lipid metabolism

## Reactions
O-1-Alk-1-enyl-2-acyl-sn-glycero-3-phosphoethanolamine => 1-(1-Alkenyl)-sn-glycero-3-phosphoethanolamine. O-1-Alk-1-enyl-2-acyl-sn-glycero-3-phosphoethanolamine + H2O <=> 1-(1-Alkenyl)-sn-glycero-3-phosphoethanolamine + Carboxylate (R07379, EC 3.1.1.4). Catalysed by secretory phospholipase A2: 104699368, 104766587, 109124780; TAG lipase / steryl ester hydrolase / phospholipase A2 / LPA acyltransferase: 104708721, 104712383, 104734421, 104768592, 104781618, 104792005.
O-1-Alk-1-enyl-2-acyl-sn-glycero-3-phosphoethanolamine => 1-Alkenyl-2-acylglycerol. O-1-Alk-1-enyl-2-acyl-sn-glycero-3-phosphoethanolamine + H2O <=> 1-Alkenyl-2-acylglycerol + Ethanolamine phosphate (R07381, EC 3.1.4.3). Catalysed by phospholipase C: 104703502, 104711356, 104739289, 104744445, 104752587, 104754889, 104761389, 104763976, 104763977, 104765258, 104780675, 104787579, 104791079.
O-1-Alk-1-enyl-2-acyl-sn-glycero-3-phosphoethanolamine => 2-Acyl-1-(1-alkenyl)-sn-glycero-3-phosphate. O-1-Alk-1-enyl-2-acyl-sn-glycero-3-phosphoethanolamine + H2O <=> 2-Acyl-1-(1-alkenyl)-sn-glycero-3-phosphate + Ethanolamine (R07385, EC 3.1.4.4). Catalysed by phospholipase D1/2: 104705124, 104705287, 104707478, PLDALPHA3 (104709385), 104711735, 104714457, 104716544, 104718115, 104721196, 104729614, 104736558, 104737186, 104738572, 104742761, 104742960, 104744704, 104745890, 104746012, 104758578, PLDEPSILON (104758789), 104764227, 104765407, 104765522, 104771016, 104773927, 104774152, 104778179, 104778382, 104780586, 104782701, 104785174, 104793120.
1-Organyl-2-lyso-sn-glycero-3-phosphocholine => 2-Acetyl-1-alkyl-sn-glycero-3-phosphocholine. Acetyl-CoA + 1-Organyl-2-lyso-sn-glycero-3-phosphocholine <=> CoA + 2-Acetyl-1-alkyl-sn-glycero-3-phosphocholine (R03437, EC 2.3.1.67). Catalysed by lysophosphatidylcholine acyltransferase / lyso-PAF acetyltransferase: 104703335, 104703336, 104784758; lysophospholipid acyltransferase: LPLAT2 (104752970), 104771589.
1-Organyl-2-lyso-sn-glycero-3-phosphocholine => 1-Radyl-2-acyl-sn-glycero-3-phosphocholine. Acyl-CoA + 1-Organyl-2-lyso-sn-glycero-3-phosphocholine <=> CoA + 1-Radyl-2-acyl-sn-glycero-3-phosphocholine (R03438, EC 2.3.1.23). Catalysed by lysophosphatidylcholine acyltransferase / lyso-PAF acetyltransferase: 104703335, 104703336, 104784758.
1-Radyl-2-acyl-sn-glycero-3-phosphocholine => 1-Organyl-2-lyso-sn-glycero-3-phosphocholine. 1-Radyl-2-acyl-sn-glycero-3-phosphocholine + H2O <=> 1-Organyl-2-lyso-sn-glycero-3-phosphocholine + Carboxylate (R07387, EC 3.1.1.4). Catalysed by secretory phospholipase A2: 104699368, 104766587, 109124780; TAG lipase / steryl ester hydrolase / phospholipase A2 / LPA acyltransferase: 104708721, 104712383, 104734421, 104768592, 104781618, 104792005.
